EMBL GEMs Photobacterium marinum AK15: Purine and Pyrimidine Biosynthesis
Organism: Photobacterium marinum AK15
24 reactions and 28 genes.
The model file names no subsystems; reactions are grouped by the subsystem or pathway that their identifiers have in BiGG, VMH, KEGG or MetaCyc, so a group may be only a fragment of its pathway.

1. Phosphoribosylaminoimidazole carboxylase (mutase rxn) (AIRC3), EC 5.4.99.18
   5-amino-1-(5-phospho-D-ribosyl)imidazole-4-carboxylate <-> 5-phosphoribosyl-5-carboxyaminoimidazole  (cytosol)
   Genes: WP_007471410.1

2. Aspartate carbamoyltransferase (ASPCT), EC 2.1.3.2
   L-Aspartate + Carbamoyl phosphate -> N-Carbamoyl-L-aspartate + H+ + Phosphate  (cytosol)
   Genes: WP_007467699.1 or (WP_007467698.1 and WP_007467699.1)

3. Dihydroorotase (DHORTS), EC 3.5.2.3
   (S)-Dihydroorotate + H2O <-> N-Carbamoyl-L-aspartate + H+  (cytosol)
   Genes: WP_007462100.1 or WP_007463153.1 or WP_007468593.1

4. CTP synthase (glutamine) (CTPS2), EC 6.3.4.2
   ATP + L-Glutamine + H2O + UTP -> ADP + CTP + L-Glutamate + 2 H+ + Phosphate  (cytosol)
   Genes: WP_007466387.1

5. Dihydoorotic acid dehydrogenase (quinone8) (DHORD2)
   (S)-Dihydroorotate + Ubiquinone-8 -> Orotate + Ubiquinol-8  (cytosol)
   Genes: WP_007467869.1

6. Orotate phosphoribosyltransferase (ORPT), EC 2.4.2.10
   Orotidine 5'-phosphate + Diphosphate <-> Orotate + 5-Phospho-alpha-D-ribose 1-diphosphate  (cytosol)
   Genes: WP_007469449.1

7. Glutamine phosphoribosyldiphosphate amidotransferase (GLUPRT), EC 2.4.2.14
   L-Glutamine + H2O + 5-Phospho-alpha-D-ribose 1-diphosphate -> L-Glutamate + Diphosphate + 5-Phospho-beta-D-ribosylamine  (cytosol)
   Genes: WP_007470126.1

8. Phosphoribosylglycinamide synthase (PRAGSr), EC 6.3.4.13
   ATP + Glycine + 5-Phospho-beta-D-ribosylamine <-> ADP + N1-(5-Phospho-D-ribosyl)glycinamide + H+ + Phosphate  (cytosol)
   Genes: WP_007462823.1

9. Phosphoribosylglycinamide formyltransferase (GARFT), EC 2.1.2.2
   10-Formyltetrahydrofolate + N1-(5-Phospho-D-ribosyl)glycinamide <-> N2-Formyl-N1-(5-phospho-D-ribosyl)glycinamide + H+ + 5,6,7,8-Tetrahydrofolate  (cytosol)
   Genes: WP_007468343.1

10. Phosphoribosylformylglycinamidine synthase (PRFGS), EC 6.3.5.3
   ATP + N2-Formyl-N1-(5-phospho-D-ribosyl)glycinamide + L-Glutamine + H2O -> ADP + 2-(Formamido)-N1-(5-phospho-D-ribosyl)acetamidine + L-Glutamate + H+ + Phosphate  (cytosol)
   Genes: WP_007466649.1

11. Phosphoribosylaminoimidazole synthase (PRAIS), EC 6.3.3.1
   ATP + 2-(Formamido)-N1-(5-phospho-D-ribosyl)acetamidine -> ADP + 5-amino-1-(5-phospho-D-ribosyl)imidazole + 2 H+ + Phosphate  (cytosol)
   Genes: WP_007468345.1

12. Phosphoribosylaminoimidazole carboxylase (AIRC2), EC 6.3.4.18
   5-amino-1-(5-phospho-D-ribosyl)imidazole + ATP + Bicarbonate -> 5-phosphoribosyl-5-carboxyaminoimidazole + ADP + H+ + Phosphate  (cytosol)
   Genes: WP_007471409.1

13. Phosphoribosylaminoimidazolecarboxamide formyltransferase (AICART), EC 2.1.2.3
   10-Formyltetrahydrofolate + 5-Amino-1-(5-Phospho-D-ribosyl)imidazole-4-carboxamide <-> 5-Formamido-1-(5-phospho-D-ribosyl)imidazole-4-carboxamide + 5,6,7,8-Tetrahydrofolate  (cytosol)
   Genes: WP_007462825.1

14. IMP cyclohydrolase (IMPC), EC 3.5.4.10
   H2O + IMP <-> 5-Formamido-1-(5-phospho-D-ribosyl)imidazole-4-carboxamide  (cytosol)
   Genes: WP_007462825.1

15. GAR transformylase-T (GART), EC 2.1.2.-
   ATP + Formate + N1-(5-Phospho-D-ribosyl)glycinamide -> ADP + N2-Formyl-N1-(5-phospho-D-ribosyl)glycinamide + H+ + Phosphate  (cytosol)
   Genes: WP_007461540.1

16. Dihydroorotic acid (menaquinone-8) (DHORD5)
   (S)-Dihydroorotate + Menaquinone 8 -> Menaquinol 8 + Orotate  (cytosol)
   Genes: WP_007467869.1

17. Orotidine-5'-phosphate decarboxylase (OMPDC), EC 4.1.1.23
   H+ + Orotidine 5'-phosphate -> CO2 + UMP  (cytosol)
   Genes: WP_007462033.1

18. Phosphoribosylaminoimidazolesuccinocarboxamide synthase (PRASCSi), EC 6.3.2.6
   5-amino-1-(5-phospho-D-ribosyl)imidazole-4-carboxylate + L-Aspartate + ATP -> (S)-2-[5-Amino-1-(5-phospho-D-ribosyl)imidazole-4-carboxamido]succinate + ADP + H+ + Phosphate  (cytosol)
   Genes: WP_007469703.1 or WP_036799925.1

19. Adenylosuccinate lyase (ADSL2r), EC 4.3.2.2
   (S)-2-[5-Amino-1-(5-phospho-D-ribosyl)imidazole-4-carboxamido]succinate <-> 5-Amino-1-(5-Phospho-D-ribosyl)imidazole-4-carboxamide + Fumarate  (cytosol)
   Genes: WP_007467298.1

20. Adenylsuccinate lyase (ADSL1r), EC 4.3.2.2
   N6-(1,2-Dicarboxyethyl)-AMP <-> AMP + Fumarate  (cytosol)
   Genes: WP_007467298.1

21. Adenylosuccinate synthase (ADSS), EC 6.3.4.4
   L-Aspartate + GTP + IMP -> N6-(1,2-Dicarboxyethyl)-AMP + GDP + 2 H+ + Phosphate  (cytosol)
   Genes: WP_007470825.1 or WP_007471624.1

22. GMP reductase (GMPR), EC 1.7.1.7
   GMP + 2 H+ + NADPH -> IMP + NADP+ + Ammonium  (cytosol)
   Genes: WP_007463800.1

23. IMP dehydrogenase (IMPD), EC 1.1.1.205
   H2O + IMP + NAD+ -> H+ + NADH + Xanthosine 5'-phosphate  (cytosol)
   Genes: WP_007466667.1 or WP_007467148.1

24. GMP synthase (GMPS2), EC 6.3.5.2
   ATP + L-Glutamine + H2O + Xanthosine 5'-phosphate -> AMP + L-Glutamate + GMP + 2 H+ + Diphosphate  (cytosol)
   Genes: WP_007466665.1 or WP_007468524.1

Genes: WP_007467298.1, WP_007470825.1, WP_007471624.1, WP_007462825.1, WP_007471409.1, WP_007471410.1, WP_007467699.1, WP_007467698.1, WP_007466387.1, WP_007467869.1, WP_007462100.1, WP_007463153.1, WP_007468593.1, WP_007468343.1, WP_007461540.1, WP_007470126.1, WP_007463800.1, WP_007466665.1, WP_007468524.1, WP_007466667.1, WP_007467148.1, WP_007462033.1, WP_007469449.1, WP_007462823.1, WP_007468345.1, WP_007469703.1, WP_036799925.1, WP_007466649.1